MapMan bin: Nucleotide metabolism > purines > ribonucleotide (RN) anabolism > N-succinyl 5-aminoimidazole-4-carboxamide RN synthase
Species: Beta vulgaris
Database: MapMan bin assignment (PLAZA 5.0)
Identifier: 6.1.1.7
Parent bin: Nucleotide metabolism > purines > ribonucleotide (RN) anabolism

Genes assigned to this bin (2):
- EL10Ac9g21432
- EL10As8g23848
